PpGpp biosynthesis in Lactobacillus helveticus DPC 4571

Class: Purine metabolism. Proteins placed by automatic annotation (unreviewed entries).

Sub-pathway: ppGpp from GTP
Step 1 of 2: GTP diphosphokinase (EC 2.7.6.5). Genes: lhv_1011 (A8YUZ7)
  GTP + ATP = guanosine 3'-diphosphate 5'-triphosphate + AMP [RHEA:22088]

Not placed at a step:
Other members. Genes: lhv_0693 (A8YUA2)
